A KEGG organism pathway
Organism: Vibrio qinghaiensis (Prokaryotes > Bacteria > other Gammaproteobacteria > Vibrio)
Derived from the reference map by orthology, which does not show that the pathway is active here.

Reactions
  L-Glutamate => L-Glutamyl 5-phosphate. ATP + L-Glutamate <=> ADP + L-Glutamyl 5-phosphate (R00239, EC 2.7.2.11). Catalysed by glutamate 5-kinase: CCZ37_09975.
  L-Glutamyl 5-phosphate => L-Glutamate 5-semialdehyde. L-Glutamate 5-semialdehyde + Orthophosphate + NADP+ <=> L-Glutamyl 5-phosphate + NADPH + H+ (R03313, EC 1.2.1.41). Catalysed by glutamate-5-semialdehyde dehydrogenase: CCZ37_09970.

Name of this pathway: Carbapenem biosynthesis - Vibrio qinghaiensis
KEGG pathway vqi00332
Class: Metabolism > Biosynthesis of other secondary metabolites

Carbapenems are broad-spectrum beta-lactam antibiotics, which are often considered as the antibiotics of last resort. A naturally occurring carbapenem, thienamycin, was first discovered in Streptomyces cattleya. This diagram shows how a simple carbapenem, carbapenem-3-carboxylate, is synthesized from malonyl-CoA and pyrroline-5-carboxylate. For structurally complex carbapenems, such as thienamycin, olivanic acid, epi-thienamycin and carbapenems of the OA-6129 group, uncertainty remains about the mechanism and timing for the inversion of the C-5 carbapenam bridgehead, the desaturation of the C-2/C-3 bond and the attachment of the C-2 and C-6 side chains.
